MapMan bin: DNA damage response > DNA repair polymerase activities > DNA polymerase eta (POLH)
Species: Brassica napus
Database: MapMan bin assignment (PLAZA 5.0)
Identifier: 14.2.1
Parent bin: DNA damage response > DNA repair polymerase activities

Genes assigned to this bin (2):
- A06p46940
- C07p27710
